UDP-alpha-D-glucuronate biosynthesis in Nomascus leucogenys

Class: Nucleotide-sugar biosynthesis. Proteins placed by automatic annotation (unreviewed entries).

Sub-pathway: UDP-alpha-D-glucuronate from UDP-alpha-D-glucose
Step 1 of 1: UDP-glucose 6-dehydrogenase (EC 1.1.1.22). Genes: UGDH (G1S5I7)
  UDP-alpha-D-glucose + 2 NAD(+) + H2O = UDP-alpha-D-glucuronate + 2 NADH + 3 H(+) [RHEA:23596]
